One subsystem of EMBL GEMs Kitasatospora cheerisanensis KCTC 2395, a genome-scale metabolic model of Kitasatospora cheerisanensis KCTC 2395: 3 reactions and 3 genes.
The model file names no subsystems; reactions are grouped by the subsystem or pathway that their identifiers have in BiGG, VMH, KEGG or MetaCyc, so a group may be only a fragment of its pathway.

1. 4 carboxy 2 hydroxymuconate 6 semialdehyde dehydrogenase, EC 1.2.1.60
   H2O + NAD+ + 2-Hydroxy-5-carboxymethylmuconate-Semialdehyde => 2 H+ + NADH + 5-Carboxymethyl-2-hydroxymuconate  (cytosol)

2. 2-hydroxyhepta-2,4-diene-1,7-dioate isomerase
   2-Hydroxyhepta-2-4-dienedioate <=> 2-Oxohept-3-ene-1,7-dioate  (cytosol)
   Genes: WP_035866440.1 or WP_035870527.1

3. 2-oxo-hept-3-ene-1,7-dioate hydratase, EC 4.2.1.-
   H2O + 2-Oxohept-3-ene-1,7-dioate => 2,4-Dihydroxyhept-2-enedioate  (cytosol)
   Genes: WP_084224164.1

Subsystem: Tyrosine metabolism